Purine metabolism in unclassified Sutterellaceae (metagenomic species pangenome msp_0954)
Subsystem of Gut microbiome atlas model msp_0954, a genome-scale metabolic model of unclassified Sutterellaceae (metagenomic species pangenome msp_0954). It holds 53 reactions.
The model file names no subsystems; reactions are grouped by the subsystem or pathway that their identifiers have in BiGG, VMH, KEGG or MetaCyc, so a group may be only a fragment of its pathway.

- H2O + ATP => ADP + Phosphate + H+ in the cytosol. ATP phosphohydrolase (protein-secreting) (EC 3.6.1.3, 3.6.1.5, 3.6.1.8, 3.6.1.15, 3.6.3.1, 3.6.3.2, 3.6.3.3, 3.6.3.4, 3.6.3.5, 3.6.3.6, 3.6.3.7, 3.6.3.8, 3.6.3.9, 3.6.3.10, 3.6.3.11, 3.6.3.12, 3.6.3.14, 3.6.3.15, 3.6.3.16, 3.6.3.17, 3.6.3.18, 3.6.3.19, 3.6.3.20, 3.6.3.21, 3.6.3.22, 3.6.3.23, 3.6.3.24, 3.6.3.25, 3.6.3.26, 3.6.3.27, 3.6.3.28, 3.6.3.29, 3.6.3.30, 3.6.3.31, 3.6.3.32, 3.6.3.33, 3.6.3.34, 3.6.3.35, 3.6.3.36, 3.6.3.37, 3.6.3.38, 3.6.3.39, 3.6.3.40, 3.6.3.41, 3.6.3.42, 3.6.3.43, 3.6.3.44, 3.6.3.46, 3.6.3.47, 3.6.3.48, 3.6.3.49, 3.6.3.50, 3.6.3.51, 3.6.3.52, 3.6.3.53, 3.6.4.1, 3.6.4.2, 3.6.4.3, 3.6.4.4, 3.6.4.5, 3.6.4.6, 3.6.4.7, 3.6.4.8, 3.6.4.9, 3.6.4.10, 3.6.4.11, 3.6.1.-), no gene assigned.
- ATP => PPi + cAMP in the cytosol. ATP pyrophosphate-lyase (cyclizing) (EC 4.6.1.1), no gene assigned.
- H2O + AppppA => 2 ADP in the cytosol. P1,P4-Bis(5'-nucleosyl)-tetraphosphate nucleotidebisphosphohydrolase (EC 3.6.1.41), no gene assigned.
- ATP + AMP <=> 2 ADP in the cytosol. ATP:AMP phosphotransferase (EC 2.7.4.3), no gene assigned.
- H2O + AMP <=> ribose-5-phosphate + Adenine in the cytosol. AMP phosphoribohydrolase (EC 3.2.2.4), no gene assigned.
- Phosphate + H+ + Adenosine <=> Adenine + Ribose 1-phosphate in the cytosol. Adenosine:orthophosphate ribosyltransferase (EC 2.4.2.1), no gene assigned.
- Phosphate + H+ + Deoxyadenosine <=> Adenine + deoxyribose-1-phosphate in the cytosol. Deoxyadenosine:orthophosphate ribosyltransferase (EC 2.4.2.1, 2.4.2.4), no gene assigned.
- Phosphate + H+ + Deoxyguanosine <=> Guanine + deoxyribose-1-phosphate in the cytosol. Deoxyguanosine:orthophosphate ribosyltransferase (EC 2.4.2.1, 2.4.2.4), no gene assigned.
- Phosphate + H+ + Guanosine <=> Guanine + Ribose 1-phosphate in the cytosol. guanosine:orthophosphate ribosyltransferase (EC 2.4.2.1, 2.4.2.15), no gene assigned.
- Phosphate + H+ + Inosine <=> HYXN + Ribose 1-phosphate in the cytosol. inosine:orthophosphate ribosyltransferase (EC 2.4.2.1, 2.4.2.15), no gene assigned.
- Phosphate + H+ + Deoxyinosine <=> HYXN + deoxyribose-1-phosphate in the cytosol. Deoxyinosine:orthophosphate ribosyltransferase (EC 2.4.2.1, 2.4.2.4), no gene assigned.
- Phosphate + H+ + Xanthosine <=> XAN + Ribose 1-phosphate in the cytosol. Xanthosine:orthophosphate ribosyltransferase (EC 2.4.2.1), no gene assigned.
- H2O + AMP => Phosphate + H+ + Adenosine in the cytosol. Adenosine 5'-monophosphate phosphohydrolase (EC 3.1.3.5, 3.1.3.5), no gene assigned.
- ATP + GDP <=> ADP + GTP in the cytosol. ATP:nucleoside-diphosphate phosphatransferase (EC 2.7.4.6), no gene assigned.
- ATP + NDP <=> ADP + NTP in the cytosol. ATP:nucleoside-diphosphate phosphatransferase (EC 2.7.4.6), no gene assigned.
- H2O + GTP => PPi + GMP in the cytosol. Guanosine 5'-triphosphate pyrophosphohydrolase (EC 3.6.1.8, 3.6.1.19), no gene assigned.
- ATP + GMP <=> ADP + GDP in the cytosol. ATP:(d)GMP phosphotransferase (EC 2.7.4.8), no gene assigned.
- NADPH + 2 H+ + GMP => NADP + NH3 + IMP in the cytosol. NADH:guanosine-5'-phosphate oxidoreductase(deaminating) (EC 1.6.6.8, 1.7.1.7), no gene assigned.
- H2O + IMP => Phosphate + H+ + Inosine in the cytosol. Inosine 5'-monophosphate phosphohydrolase (EC 3.1.3.5, 3.1.3.5), no gene assigned.
- H2O + IMP <=> FAICAR in the cytosol. IMP 1,2-hydrolase (decyclizing) (EC 3.5.4.10), no gene assigned.
- H2O + NAD + IMP <=> NADH + H+ + XMP in the cytosol. IMP:NAD+ oxidoreductase (EC 1.1.1.205), no gene assigned.
- ATP + NH3 + XMP <=> PPi + AMP + H+ + GMP in the cytosol. Xanthosine-5'-phosphate:ammonia ligase (AMP-forming) (EC 6.3.4.1, 6.3.5.2), no gene assigned.
- H2O + GMP => Phosphate + H+ + Guanosine in the cytosol. Guanosine 5'-monophosphate phosphohydrolase (EC 3.1.3.5, 3.1.3.5), no gene assigned.
- H2O + ATP + L-Glutamine + XMP => PPi + AMP + L-Glutamate + H+ + GMP in the cytosol. Xanthosine-5'-phosphate:L-glutamine amido-ligase (AMP-forming) (EC 6.3.5.2), no gene assigned.
- H2O + XMP => Phosphate + H+ + Xanthosine in the cytosol. Xanthosine 5'-phosphate phosphohydrolase (EC 3.1.3.5, 3.1.3.5), no gene assigned.
- GTP + L-Aspartate + IMP <=> Phosphate + GDP + 2 H+ + Adenylosuccinate in the cytosol. IMP:L-aspartate ligase (GDP-forming) (EC 6.3.4.4), no gene assigned.
- Adenylosuccinate <=> AMP + Fumarate in the cytosol. N6-(1,2-Dicarboxyethyl)AMP AMP-lyase (EC 4.3.2.2), no gene assigned.
- SAICAR <=> Fumarate + AICAR in the cytosol. 1-(5'-Phosphoribosyl)-5-amino-4-(N-succinocarboxamide)-imidazole (EC 4.3.2.2), no gene assigned.
- 10-Formyltetrahydrofolate + AICAR => Tetrahydrofolate + FAICAR in the cytosol. 10-Formyltetrahydrofolate:5'-phosphoribosyl-5-amino-4- (EC 2.1.2.3), no gene assigned.
- ATP + GTP => AMP + Guanosine 5'-triphosphate,3'-diphosphate in the cytosol. ATP:GTP 3'-pyrophosphotransferase (EC 2.7.6.5), no gene assigned.
- H2O + Guanosine 5'-triphosphate,3'-diphosphate => Phosphate + H+ + Guanosine 3',5'-bis(diphosphate) in the cytosol. Guanosine 3'-diphosphate 5'-triphosphate 5'-phosphohydrolase (EC 3.6.1.11, 3.6.1.40), no gene assigned.
- H2O + Guanosine 3',5'-bis(diphosphate) => PPi + GDP in the cytosol. Guanosine-3',5'-bis(diphosphate) 3'-pyrophosphohydrolase (EC 3.1.7.2), no gene assigned.
- GTP => PPi + cGMP in the cytosol. GTP pyrophosphate-lyase (cyclizing) (EC 4.6.1.1, 4.6.1.2), no gene assigned.
- ATP + IDP <=> ADP + ITP in the cytosol. ATP:nucleoside-diphosphate phosphatransferase (EC 2.7.4.6), no gene assigned.
- H2O + ITP => PPi + IMP in the cytosol. Inosine 5'-triphosphate pyrophosphohydrolase (EC 3.6.1.8, 3.6.1.19), no gene assigned.
- H2O + ADPribose => AMP + ribose-5-phosphate in the cytosol. ADPribose ribophosphohydrolase (EC 3.6.1.13), no gene assigned.
- H2O + L-Glutamine + PRPP => PPi + L-Glutamate + 5-Phosphoribosylamine in the cytosol. 5-Phosphoribosylamine:pyrophosphate phosphoribosyltransferase (EC 2.4.2.14), no gene assigned.
- ATP + Glycine + 5-Phosphoribosylamine => ADP + Phosphate + H+ + GAR in the cytosol. 5-Phospho-D-ribosylamine:glycine ligase (ADP-forming) (EC 6.3.4.13), no gene assigned.
- 10-Formyltetrahydrofolate + GAR => H+ + Tetrahydrofolate + N-Formyl-GAR in the cytosol. 10-Formyltetrahydrofolate:5'-phosphoribosylglycinamide (EC 2.1.2.2), no gene assigned.
- H2O + ATP + L-Glutamine + N-Formyl-GAR => ADP + Phosphate + L-Glutamate + H+ + 5'-Phosphoribosylformylglycinamidine in the cytosol. 5'-Phosphoribosylformylglycinamide:L-glutamine amido-ligase (EC 6.3.5.3), no gene assigned.
- ATP + 5'-Phosphoribosylformylglycinamidine <=> ADP + Phosphate + H+ + AIR in the cytosol. 2-(Formamido)-N1-(5-phosphoribosyl)acetamidine cyclo-ligase (EC 6.3.3.1), no gene assigned.
- ATP + H2CO3 + AIR => ADP + Phosphate + 2 H+ + 5-phosphoribosyl-5-carboxyaminoimidazole in the cytosol. 5-amino-1-(5-phospho-D-ribosyl)imidazole:carbon-dioxide ligase (EC 6.3.4.18), no gene assigned.
- H2O + XTP => PPi + XMP in the cytosol. XTP pyrophosphohydrolase (EC 3.6.1.19), no gene assigned.
- ATP + dIDP <=> ADP + dITP in the cytosol. ATP:nucleoside-diphosphate phosphatransferase (EC 2.7.4.6), no gene assigned.
- H2O + dITP => PPi + dIMP in the cytosol. 2'-Deoxyinosine-5'-triphosphate pyrophosphohydrolase (EC 3.6.1.19), no gene assigned.
- ATP + L-Aspartate + 5'-Phosphoribosyl-4-carboxy-5-aminoimidazole => ADP + Phosphate + 2 H+ + SAICAR in the cytosol. 1-(5-Phosphoribosyl)-5-amino-4-carboxyimidazole:L-aspartate ligase (EC 6.3.2.6), no gene assigned.
- 5'-Phosphoribosyl-4-carboxy-5-aminoimidazole => H+ + 5-phosphoribosyl-5-carboxyaminoimidazole in the cytosol. 5-carboxyamino-1-(5-phospho-D-ribosyl)imidazole carboxymutase (EC 5.4.99.18), no gene assigned.
- GDP + trdrd => H2O + dGDP + trdox in the cytosol. Ribonucleotide reductase: GDP (EC 1.17.4.1), no gene assigned.
- ATP + dGDP <=> ADP + dGTP in the cytosol. ATP:nucleoside-diphosphate phosphatransferase (EC 2.7.4.6), no gene assigned.
- H2O + dGTP => PPi + dGMP in the cytosol. 2'-Deoxyguanosine 5'-triphosphate pyrophosphohydrolase (EC 3.6.1.19), no gene assigned.
- H2O + dGMP => Phosphate + H+ + Deoxyguanosine in the cytosol. 2'-Deoxyguanosine 5'-monophosphate phosphohydrolase (EC 3.1.3.5, 3.1.3.5), no gene assigned.
- H+ + Deoxyguanosine + Triphosphate => H2O + dGTP in the cytosol. dGTP triphosphohydrolase (EC 3.1.5.1), no gene assigned.
- GTP + trdrd => H2O + dGTP + trdox in the cytosol. Ribonucleotide reductase: GTP (EC 1.17.4.2), no gene assigned.